# alpha-Linolenic acid metabolism - Pantoea allii
KEGG pathway palt00592
Organism: Pantoea allii (Prokaryotes > Bacteria > Enterobacteria > Pantoea)
Derived from the reference map by orthology, which does not show that the pathway is active here.
Only part of this genome's gene assignments is listed here.
Class: Metabolism > Lipid metabolism

[Reactions]
- 3-Oxo-OPC8-CoA => OPC6-CoA. OPC6-CoA + Acetyl-CoA <=> CoA + 3-Oxo-OPC8-CoA (R07891, EC 2.3.1.16). Catalysed by acetyl-CoA acyltransferase: fadI (ACRPH8_06990), fadA (ACRPH8_20990).
- 3-Oxo-OPC6-CoA => OPC4-CoA. OPC4-CoA + Acetyl-CoA <=> CoA + 3-Oxo-OPC6-CoA (R07895, EC 2.3.1.16). Catalysed by acetyl-CoA acyltransferase: fadI, fadA.
- 3-Oxo-OPC4-CoA => (+)-7-Isojasmonic acid CoA. (+)-7-Isojasmonic acid CoA + Acetyl-CoA <=> CoA + 3-Oxo-OPC4-CoA (R07899, EC 2.3.1.16). Catalysed by acetyl-CoA acyltransferase: fadI, fadA.
